Organism: Brevibacillus laterosporus LMG 15441. Proteins placed by automatic annotation (unreviewed entries).

Member: anhydro-N-acetylmuramic acid kinase (EC 2.7.1.170). Genes: anmK (BRLA_c037900, A0A075RFJ4)
  1,6-anhydro-N-acetyl-beta-muramate + ATP + H2O = N-acetyl-D-muramate 6-phosphate + ADP + H(+) [RHEA:24952]

Pathway: peptidoglycan recycling (cell wall biogenesis) in Brevibacillus laterosporus LMG 15441.
